Regulation of KIT signaling

Organism: Xenopus tropicalis
Source: Reactome R-XTR-1433559

Inferred computationally, by protein orthology, from the curated human pathway; names of forms and residue numbers follow that pathway's proteins.

Part of: Signaling by SCF-KIT

References, PMID: 16483568, 10582339

Steps, following the curated links (steps without a link are placed after those that make their inputs):

1. Interaction of APS and p-KIT
SFKs:p-KIT complex [plasma membrane] + APS dimer [cytosol] => APS dimer:p-c-Kit:SFKs complex [plasma membrane]
Where:
  SFKs:p-KIT complex = complex of p-7Y-KIT:sSCF dimer:p-7Y-KIT, Src family tyrosine kinases (SFKs)
  p-7Y-KIT:sSCF dimer:p-7Y-KIT = complex of 2 p-7Y-KIT (kit), sSCF dimer
  p-7Y-KIT (kit): with O4'-phospho-L-tyrosine at 568, O4'-phospho-L-tyrosine at 570, O4'-phospho-L-tyrosine at 703, O4'-phospho-L-tyrosine at 721, O4'-phospho-L-tyrosine at 730, O4'-phospho-L-tyrosine at 823, O4'-phospho-L-tyrosine at 936
  sSCF dimer = complex of 2 kitlg(26-190)
  Src family tyrosine kinases (SFKs) = any of FYN, LYN, YES1, SRC-2, LCK
  APS dimer = complex of 2 SH2B2
  APS dimer:p-c-Kit:SFKs complex = complex of SFKs:p-KIT complex, APS dimer
References, PMID: 12444928
Leads to: step 2

2. Phosphorylation of APS
ATP [cytosol] + APS dimer:p-c-Kit:SFKs complex [plasma membrane] => ADP [cytosol] + p-APS dimer:p-KIT complex [plasma membrane]
Catalyst: APS dimer:p-c-Kit:SFKs complex [plasma membrane], protein tyrosine kinase activity (active unit: Src family tyrosine kinases (SFKs)) (EC 2.7.10.2)
Where:
  p-APS dimer:p-KIT complex = complex of SFKs:p-KIT complex, p-APS dimer
  p-APS dimer = complex of 2 phospho-sh2b2
  phospho-sh2b2: with O4'-phospho-L-tyrosine at 629
References, PMID: 12444928, 10374881

3. LNK binds to p-KIT and inhibit downstream signaling
p-7Y-KIT:sSCF dimer:p-7Y-KIT [plasma membrane] + SH2B3 [cytosol] => LNK:p-7Y-KIT:sSCF dimer:p-7Y-KIT [plasma membrane]
Where:
  LNK:p-7Y-KIT:sSCF dimer:p-7Y-KIT = complex of p-7Y-KIT:sSCF dimer:p-7Y-KIT, SH2B3
References, PMID: 18588518

4. Interaction of SHP1 and KIT
p-7Y-KIT:sSCF dimer:p-7Y-KIT [plasma membrane] + PTPN6 [cytosol] => PTPN6:p-c-Kit complex [plasma membrane]
Where:
  PTPN6:p-c-Kit complex = complex of p-7Y-KIT:sSCF dimer:p-7Y-KIT, PTPN6
References, PMID: 9528781, 16129412, 7684496

Participating genes (10): fyn, kit, kitlg, lck, lyn, ptpn6, sh2b2, sh2b3, src, yes1